Organism: Castanea mollissima
Source: PlantRegMap (part 5 of 6)

Genes with the motif in their promoter, continued:
g70116, g29725, g27710, g44147, g38234, snap_masked-scaffold01281-abinit-gene-0.16, g7326, g24342, g4548, augustus_masked-scaffold27057-abinit-gene-0.0, g29346, augustus_masked-scaffold00215-abinit-gene-1.6, maker-scaffold06013-augustus-gene-0.14, maker-scaffold01809-augustus-gene-0.16, g45623, g46276, g48766, g2027, g44371, g4099, g29161, maker-scaffold02544-snap-gene-0.22, maker-scaffold03400-augustus-gene-0.10, g26391, maker-scaffold16348-snap-gene-0.5,
g2392, g21143, g55973, g56530, maker-scaffold19826-augustus-gene-0.2, maker-scaffold19701-augustus-gene-0.5, maker-scaffold07183-snap-gene-0.6, g55057, g61716, maker-scaffold09268-augustus-gene-0.3, g6214, maker-scaffold12905-snap-gene-0.10, snap_masked-scaffold01084-abinit-gene-0.18, g15375, g32171, g30105, maker-scaffold08335-snap-gene-0.15, g36800, g53851, g46974, augustus_masked-scaffold06421-abinit-gene-0.2, g75497, g34638, g78920, g2966,
maker-scaffold07796-snap-gene-0.10, augustus_masked-scaffold04832-abinit-gene-0.2, snap_masked-scaffold00410-abinit-gene-1.14, g77362, g77555, g68206, g21329, maker-scaffold00807-augustus-gene-0.24, g13547, g10696, g61781, g33759, augustus_masked-scaffold02806-abinit-gene-0.5, g1548, g49541, maker-scaffold00496-augustus-gene-1.10, g65485, augustus_masked-scaffold00993-abinit-gene-0.4, g61775, g61055, g33164, maker-scaffold00270-augustus-gene-0.26, maker-scaffold01979-snap-gene-0.17, g41400, maker-scaffold03269-augustus-gene-0.15,
maker-scaffold07495-snap-gene-0.14, g61167, g62896, g34996, g54588, g13140, g300, snap_masked-scaffold00164-abinit-gene-1.30, g22644, g59298, g47916, g56202, maker-scaffold00090-snap-gene-1.51, g41565, g60127, g58209, g40986, g26314, maker-scaffold14953-snap-gene-0.3, g48597, g54886, maker-scaffold06104-snap-gene-0.17, g58199, g32258, g22214,
g5220, g16511, g53709, g32461, g71723, g72311, maker-scaffold08153-snap-gene-0.8, maker-scaffold09786-augustus-gene-0.7, g60252, maker-scaffold01270-augustus-gene-0.31, g66123, maker-scaffold01650-augustus-gene-0.26, g38380, g70151, g78441, g1735, g21139, maker-scaffold01255-snap-gene-0.33, maker-scaffold36730-augustus-gene-0.3, g72577, g5605, g55109, augustus_masked-scaffold01995-abinit-gene-0.4, g31085, g60318,
g14134, g69038, augustus_masked-scaffold08956-abinit-gene-0.1, g60807, g50326, g17824, g48058, g19109, maker-scaffold08197-augustus-gene-0.9, g43803, augustus_masked-scaffold06186-abinit-gene-0.0, g54617, maker-scaffold10690-augustus-gene-0.9, g18773, maker-scaffold04044-snap-gene-0.23, g74310, g29167, g9594, maker-scaffold09231-augustus-gene-0.11, maker-scaffold00562-augustus-gene-0.27, g70058, g23101, g11853, g20955, maker-scaffold02479-snap-gene-0.26,
augustus_masked-scaffold00694-abinit-gene-0.3, g17623, g3116, g61847, snap_masked-scaffold02331-abinit-gene-0.18, maker-scaffold00566-snap-gene-0.51, g13732, g22453, g53836, g35567, g42741, g61235, g14752, maker-scaffold03081-snap-gene-0.18, maker-scaffold01259-snap-gene-0.38, maker-scaffold03834-snap-gene-0.16, maker-scaffold10680-snap-gene-0.8, augustus_masked-scaffold02364-abinit-gene-0.0, g10374, g71362, g11927, augustus_masked-scaffold12473-abinit-gene-0.0, g43902, g23046, maker-scaffold05702-augustus-gene-0.13,
g52506, g53518, g15740, augustus_masked-scaffold35663-abinit-gene-0.0, g27799, g33779, g22977, maker-scaffold03526-augustus-gene-0.20, snap_masked-scaffold22008-abinit-gene-0.4, augustus_masked-scaffold00219-abinit-gene-0.1, maker-scaffold07457-augustus-gene-0.9, g9505, maker-scaffold00678-augustus-gene-0.21, g20005, g50280, g28168, g62744, maker-scaffold01782-snap-gene-0.29, g53097, g33881, g55226, g30051, maker-scaffold04063-snap-gene-0.27, g32409, g64026,
g72521, g46420, g71886, maker-scaffold05478-augustus-gene-0.14, g46917, maker-scaffold04613-augustus-gene-0.16, maker-scaffold06799-augustus-gene-0.22, maker-scaffold02770-augustus-gene-0.19, g27108, g14267, augustus_masked-scaffold08538-abinit-gene-0.2, maker-scaffold33459-snap-gene-0.3, g79353, g46863, g67915, g65622, g44607, g7493, g44662, augustus_masked-scaffold01872-abinit-gene-0.1, g18701, snap_masked-scaffold07651-abinit-gene-0.8, g1417, g70721, maker-scaffold00202-snap-gene-1.22,
g52046, augustus_masked-scaffold02575-abinit-gene-0.0, g32558, maker-scaffold10184-snap-gene-0.10, g6427, g61738, g36956, maker-scaffold26686-augustus-gene-0.2, maker-scaffold04252-augustus-gene-0.10, snap_masked-scaffold06837-abinit-gene-0.10, augustus_masked-scaffold05058-abinit-gene-0.3, g38259, g59118, g11158, g62886, augustus_masked-scaffold00955-abinit-gene-0.6, g71712, augustus_masked-scaffold01307-abinit-gene-0.12, g807, maker-scaffold00125-snap-gene-0.44, g51442, augustus_masked-scaffold08380-abinit-gene-0.1, snap_masked-scaffold01338-abinit-gene-0.23, g30149, maker-scaffold05473-augustus-gene-0.14,
maker-scaffold13082-snap-gene-0.8, g639, g26562, maker-scaffold07778-snap-gene-0.20, snap_masked-scaffold13523-abinit-gene-0.4, maker-scaffold00615-augustus-gene-0.52, g10177, g43866, g51323, g65989, g14253, g65092, augustus_masked-scaffold07642-abinit-gene-0.2, augustus_masked-scaffold03183-abinit-gene-0.3, g56293, g7353, g62440, g15979, augustus_masked-scaffold00083-abinit-gene-1.5, maker-scaffold13237-augustus-gene-0.4, g32697, maker-scaffold05420-snap-gene-0.12, g57087, maker-scaffold10436-snap-gene-0.8, g76775,
g33587, maker-scaffold03703-augustus-gene-0.14, maker-scaffold02841-snap-gene-0.29, g36622, maker-scaffold03581-augustus-gene-0.16, snap_masked-scaffold06233-abinit-gene-0.5, g3446, g21028, g12302, maker-scaffold02381-snap-gene-0.25, g15073, maker-scaffold04929-augustus-gene-0.16, g9149, maker-scaffold10102-snap-gene-0.9, g29223, g24276, g45360, maker-scaffold07666-snap-gene-0.15, g22517, maker-scaffold00266-augustus-gene-0.36, g6044, maker-scaffold04429-augustus-gene-0.12, g60612, g44281, g67914,
maker-scaffold07572-augustus-gene-0.13, g23659, augustus_masked-scaffold03433-abinit-gene-0.0, g69974, g5183, g4519, g3335, augustus_masked-scaffold22872-abinit-gene-0.0, g19225, maker-scaffold03267-snap-gene-0.18, augustus_masked-scaffold00508-abinit-gene-1.0, g24448, augustus_masked-scaffold06754-abinit-gene-0.1, g30223, g19582, augustus_masked-scaffold02290-abinit-gene-0.1, maker-scaffold00787-snap-gene-0.27, g14455, augustus_masked-scaffold12287-abinit-gene-0.2, g50097, g72985, augustus_masked-scaffold01512-abinit-gene-0.6, maker-scaffold03748-augustus-gene-0.13, maker-scaffold00413-snap-gene-0.44, g31279,
maker-scaffold00268-augustus-gene-0.38, augustus_masked-scaffold14943-abinit-gene-0.0, g45972, augustus_masked-scaffold02580-abinit-gene-0.9, snap_masked-scaffold01084-abinit-gene-0.30, maker-scaffold06028-augustus-gene-0.5, g66277, g52216, g50611, g4390, maker-scaffold04500-snap-gene-0.20, maker-scaffold01532-augustus-gene-0.20, g57979, maker-scaffold16359-augustus-gene-0.7, augustus_masked-scaffold09864-abinit-gene-0.2, g75012, maker-scaffold00951-snap-gene-0.36, g20181, g48380, g55480, g41103, maker-scaffold12508-snap-gene-0.8, g67497, g33722, augustus_masked-scaffold09801-abinit-gene-0.1,
g10620, g12322, g2840, g35619, maker-scaffold14619-snap-gene-0.8, g27382, g26805, g62157, g40017, maker-scaffold02558-snap-gene-0.26, g26016, g37319, augustus_masked-scaffold17063-abinit-gene-0.1, augustus_masked-scaffold01788-abinit-gene-0.6, augustus_masked-scaffold01275-abinit-gene-0.4, maker-scaffold00121-augustus-gene-1.31, maker-scaffold02699-augustus-gene-0.15, g34433, g58487, g29693, maker-scaffold00463-augustus-gene-0.26, snap_masked-scaffold11611-abinit-gene-0.5, g65943, maker-scaffold06444-augustus-gene-0.12, g47495,
g39705, g21890, maker-scaffold04234-augustus-gene-0.14, g56891, snap_masked-scaffold07786-abinit-gene-0.8, g50729, g11930, g43601, g78775, g28546, g50481, g59511, augustus_masked-scaffold01831-abinit-gene-0.6, g6434, g58076, g42422, g8768, maker-scaffold07390-snap-gene-0.6, maker-scaffold01425-augustus-gene-0.43, g66176, g40575, g32334, g64770, g8002, maker-scaffold00190-snap-gene-1.24,
maker-scaffold08520-snap-gene-0.8, g43158, maker-scaffold08567-snap-gene-0.6, augustus_masked-scaffold00251-abinit-gene-0.3, augustus_masked-scaffold02111-abinit-gene-0.8, augustus_masked-scaffold04809-abinit-gene-0.4, g7672, g69133, g45868, augustus_masked-scaffold01685-abinit-gene-0.8, g42436, g33852, g47630, g34225, augustus_masked-scaffold02298-abinit-gene-0.0, maker-scaffold05033-augustus-gene-0.14, maker-scaffold15693-augustus-gene-0.4, g13602, g62610, maker-scaffold00926-snap-gene-0.30, augustus_masked-scaffold00753-abinit-gene-0.13, snap_masked-scaffold11489-abinit-gene-0.2, augustus_masked-scaffold06371-abinit-gene-0.5, maker-scaffold09059-snap-gene-0.18, maker-scaffold15516-snap-gene-0.6,
g45535, g58756, g49389, g76991, g69556, augustus_masked-scaffold13140-abinit-gene-0.4, maker-scaffold04624-augustus-gene-0.18, g23162, g27030, g77398, augustus_masked-scaffold01739-abinit-gene-0.2, augustus_masked-scaffold03480-abinit-gene-0.1, g10291, augustus_masked-scaffold03419-abinit-gene-0.5, g34081, g10212, g60379, augustus_masked-scaffold16553-abinit-gene-0.2, maker-scaffold02893-snap-gene-0.47, maker-scaffold03577-snap-gene-0.23, maker-scaffold01237-augustus-gene-0.23, g20664, g69815, maker-scaffold01415-augustus-gene-0.29, g16354,
augustus_masked-scaffold00187-abinit-gene-0.7, g45005, maker-scaffold06597-augustus-gene-0.14, g67771, g39941, g6481, g28648, augustus_masked-scaffold09155-abinit-gene-0.1, g36160, augustus_masked-scaffold08173-abinit-gene-0.1, g36806, maker-scaffold08364-snap-gene-0.16, g7033, maker-scaffold00086-augustus-gene-0.30, g8276, g23203, g55163, g39950, maker-scaffold00523-snap-gene-0.33, maker-scaffold03209-augustus-gene-0.19, g3060, g36016, maker-scaffold10852-snap-gene-0.12, g1065, maker-scaffold00287-snap-gene-1.31,
g57662, g60900, maker-scaffold00418-snap-gene-0.53, g7197, g63346, g21344, g5459, maker-scaffold05339-snap-gene-0.11, augustus_masked-scaffold20447-abinit-gene-0.0, g22634, g48778, g66469, g69236, maker-scaffold09100-augustus-gene-0.7, g18065, g16472, g64499, g61418, maker-scaffold06483-augustus-gene-0.11, maker-scaffold23871-snap-gene-0.2, g30239, g2141, g60237, g599, g6822,
g34797, g21045, g57600, g75838, g69818, g52798, g58972, g66122, augustus_masked-scaffold00727-abinit-gene-0.0, g30289, g25086, g53249, maker-scaffold00237-augustus-gene-0.31, g66741, maker-scaffold09507-snap-gene-0.9, maker-scaffold01814-snap-gene-0.34, g45130, maker-scaffold23573-augustus-gene-0.4, g2741, g70720, maker-scaffold00443-augustus-gene-1.22, augustus_masked-scaffold04241-abinit-gene-0.3, g39189, g41744, g69803,
g47177, maker-scaffold15270-augustus-gene-0.5, g32026, maker-scaffold08111-snap-gene-0.10, g40687, g856, g41966, g38236, maker-scaffold02536-augustus-gene-0.17, maker-scaffold01338-snap-gene-0.45, g9009, g79238, maker-scaffold01092-snap-gene-0.46, augustus_masked-scaffold08353-abinit-gene-0.0, g33711, maker-scaffold05179-augustus-gene-0.18, maker-scaffold05944-augustus-gene-0.24, g40432, g7557, g20778, g13119, augustus_masked-scaffold00929-abinit-gene-0.4, g33541, g57198, maker-scaffold02432-snap-gene-0.33,
g50299, g8119, g5019, g76059, g67893, snap_masked-scaffold02681-abinit-gene-0.11, maker-scaffold02210-augustus-gene-0.24, maker-scaffold09828-snap-gene-0.5, g41636, g36641, augustus_masked-scaffold02190-abinit-gene-0.1, g40952, snap_masked-scaffold05673-abinit-gene-0.7, g1621, g3403, augustus_masked-scaffold04836-abinit-gene-0.1, g63882, augustus_masked-scaffold20884-abinit-gene-0.0, augustus_masked-scaffold03219-abinit-gene-0.0, g53771, g47065, snap_masked-scaffold10156-abinit-gene-0.9, g2049, g23632, maker-scaffold01207-augustus-gene-0.36,
maker-scaffold00349-snap-gene-1.31, g65567, augustus_masked-scaffold00036-abinit-gene-0.3, g74321, g25099, g73233, augustus_masked-scaffold23033-abinit-gene-0.0, g15565, snap_masked-scaffold01316-abinit-gene-0.28, g69632, augustus_masked-scaffold00643-abinit-gene-1.0, augustus_masked-scaffold10203-abinit-gene-0.0, g69920, maker-scaffold00729-augustus-gene-0.41, g32480, g36797, augustus_masked-scaffold05167-abinit-gene-0.0, g69214, maker-scaffold03986-snap-gene-0.12, maker-scaffold03892-snap-gene-0.25, g16773, snap_masked-scaffold03390-abinit-gene-0.21, g4291, snap_masked-scaffold02226-abinit-gene-0.22, maker-scaffold00845-augustus-gene-0.34,
g57924, g53185, g23738, maker-scaffold08485-snap-gene-0.22, g60312, g55913, augustus_masked-scaffold16820-abinit-gene-0.0, g18820, g64253, g38140, g23807, maker-scaffold01188-augustus-gene-0.31, g10680, g35123, g10772, maker-scaffold06472-snap-gene-0.15, maker-scaffold12355-augustus-gene-0.5, augustus_masked-scaffold00474-abinit-gene-0.5, augustus_masked-scaffold00179-abinit-gene-0.2, g10706, g80251, snap_masked-scaffold20678-abinit-gene-0.2, g32434, g19458, g17133,
maker-scaffold02851-augustus-gene-0.23, g62011, g45595, g12310, g67354, maker-scaffold00887-augustus-gene-0.40, maker-scaffold05209-snap-gene-0.14, g34223, maker-scaffold03963-snap-gene-0.21, maker-scaffold02022-snap-gene-0.22, g63608, augustus_masked-scaffold11926-abinit-gene-0.0, g50536, g10375, maker-scaffold03272-snap-gene-0.23, g59926, g2038, maker-scaffold00694-augustus-gene-0.57, maker-scaffold04080-snap-gene-0.14, g4933, maker-scaffold01633-augustus-gene-0.20, g51673, g46781, augustus_masked-scaffold08414-abinit-gene-0.1, augustus_masked-scaffold07068-abinit-gene-0.5,
g45151, g65334, g25819, g64309, snap_masked-scaffold09775-abinit-gene-0.6, g64526, g26409, g75319, maker-scaffold02914-augustus-gene-0.14, maker-scaffold00011-snap-gene-0.31, augustus_masked-scaffold01510-abinit-gene-0.7, snap_masked-scaffold10024-abinit-gene-0.9, augustus_masked-scaffold16173-abinit-gene-0.3, g9823, g6130, maker-scaffold01252-snap-gene-0.48, maker-scaffold00835-snap-gene-0.41, g63701, g9011, g71143, g43875, g7649, augustus_masked-scaffold03927-abinit-gene-0.5, augustus_masked-scaffold05456-abinit-gene-0.0, maker-scaffold34427-snap-gene-0.6,
g842, g64920, g39833, g20425, maker-scaffold10349-snap-gene-0.13, g61899, maker-scaffold10305-augustus-gene-0.10, g21006, augustus_masked-scaffold05253-abinit-gene-0.5, g37826, maker-scaffold07259-snap-gene-0.11, augustus_masked-scaffold18476-abinit-gene-0.0, g35311, g5588, g6493, maker-scaffold12295-snap-gene-0.9, g18401, snap_masked-scaffold02380-abinit-gene-0.20, g76660, g45361, g75861, g37956, augustus_masked-scaffold07320-abinit-gene-0.3, maker-scaffold21909-augustus-gene-0.2, augustus_masked-scaffold06299-abinit-gene-0.3,
g43357, g30363, augustus_masked-scaffold12798-abinit-gene-0.1, g20123, g41529, augustus_masked-scaffold02806-abinit-gene-0.2, g8500, g50764, g20300, augustus_masked-scaffold05939-abinit-gene-0.1, g64222, g16843, g70415, augustus_masked-scaffold05201-abinit-gene-0.4, g56027, maker-scaffold01897-augustus-gene-0.18, g32360, g46874, maker-scaffold03134-snap-gene-0.16, maker-scaffold01945-augustus-gene-0.30, augustus_masked-scaffold00167-abinit-gene-1.9, g27306, maker-scaffold10248-snap-gene-0.5, g5139, maker-scaffold01277-augustus-gene-0.21,
maker-scaffold04649-augustus-gene-0.19, maker-scaffold07864-augustus-gene-0.21, g70899, maker-scaffold00299-augustus-gene-0.34, g77003, maker-scaffold02837-augustus-gene-0.28, g63314, g7037, g31992, g33723, g59001, g6648, maker-scaffold02267-augustus-gene-0.32, snap_masked-scaffold01473-abinit-gene-0.19, maker-scaffold04595-augustus-gene-0.20, g33621, augustus_masked-scaffold05671-abinit-gene-0.1, maker-scaffold00288-augustus-gene-1.9, g2699, g32586, g2872, g12196, maker-scaffold00522-snap-gene-1.14, augustus_masked-scaffold00157-abinit-gene-0.12, maker-scaffold07443-augustus-gene-0.7,
augustus_masked-scaffold02567-abinit-gene-0.10, maker-scaffold19214-augustus-gene-0.4, g46411, augustus_masked-scaffold30608-abinit-gene-0.0, g77646, g40980, snap_masked-scaffold00292-abinit-gene-1.15, g47612, g65343, g3298, g28506, maker-scaffold36718-snap-gene-0.0, g17752, g38418, g24701, g2066, maker-scaffold00679-augustus-gene-0.44, g46056, augustus_masked-scaffold00059-abinit-gene-1.7, maker-scaffold03914-augustus-gene-0.13, augustus_masked-scaffold03111-abinit-gene-0.4, maker-scaffold03869-snap-gene-0.37, g40660, augustus_masked-scaffold02146-abinit-gene-0.4, g10976,
g37059, g26496, g1980, g64779, maker-scaffold40347-snap-gene-0.3, g6517, maker-scaffold13421-snap-gene-0.5, g48160, g23146, g56240, g12146, g27774, g7602, maker-scaffold05740-snap-gene-0.16, g4321, g47347, maker-scaffold09337-augustus-gene-0.5, g1816, g1793, g30919, g76778, g78632, g49455, g74881, g30950,
snap_masked-scaffold01307-abinit-gene-0.17, augustus_masked-scaffold33676-abinit-gene-0.0, g33128, g3322, g34857, augustus_masked-scaffold04597-abinit-gene-0.0, maker-scaffold16766-augustus-gene-0.0, g8277, g29628, g24687, g60873, g7375, g21256, g10782, g50348, g24226, g44074, maker-scaffold17763-snap-gene-0.3, g61562, augustus_masked-scaffold01894-abinit-gene-0.2, augustus_masked-scaffold02163-abinit-gene-0.0, g4861, g31422, snap_masked-scaffold12685-abinit-gene-0.2, augustus_masked-scaffold16071-abinit-gene-0.1,
g7481, g22313, augustus_masked-scaffold01654-abinit-gene-0.5, g45159, maker-scaffold00462-augustus-gene-1.14, g2800, g25517, snap_masked-scaffold08567-abinit-gene-0.3, g26579, maker-scaffold06110-snap-gene-0.16, g66574, g67140, g22065, maker-scaffold00253-snap-gene-0.42, g14131, g25958, maker-scaffold04587-snap-gene-0.10, augustus_masked-scaffold00780-abinit-gene-0.8, g16609, maker-scaffold02221-augustus-gene-0.24, maker-scaffold14607-augustus-gene-0.7, g47375, g17536, g63970, maker-scaffold06186-augustus-gene-0.14,
g1088, maker-scaffold02442-snap-gene-0.23, maker-scaffold02653-augustus-gene-0.18, g54894, g10889, maker-scaffold10988-augustus-gene-0.9, g68309, g64128, g20411, g75889, g53369, maker-scaffold19255-snap-gene-0.5, g56857, g22920, g36334, g42107, maker-scaffold06980-augustus-gene-0.6, maker-scaffold01064-snap-gene-0.50, g41248, g6218, g39820, g2386, g51217, augustus_masked-scaffold00303-abinit-gene-0.12, g54374,
g7499, maker-scaffold03324-augustus-gene-0.20, g6386, g59512, snap_masked-scaffold04001-abinit-gene-0.9, g17351, g19805, g76165, g38744, g2045, g64502, g17546, snap_masked-scaffold02614-abinit-gene-0.5, maker-scaffold13006-augustus-gene-0.3, g4502, augustus_masked-scaffold02650-abinit-gene-0.6, snap_masked-scaffold04084-abinit-gene-0.15, maker-scaffold00173-augustus-gene-0.37, g22316, maker-scaffold00111-augustus-gene-1.29, g79715, maker-scaffold02816-snap-gene-0.21, snap_masked-scaffold09501-abinit-gene-0.9, g31002, augustus_masked-scaffold04946-abinit-gene-0.5,
g51104, augustus_masked-scaffold00100-abinit-gene-0.5, snap_masked-scaffold01255-abinit-gene-0.14, maker-scaffold10196-augustus-gene-0.14, maker-scaffold05226-snap-gene-0.14, g42505, g2473, snap_masked-scaffold38216-abinit-gene-0.2, g33686, g16839, g42296, maker-scaffold01165-snap-gene-0.33, snap_masked-scaffold05743-abinit-gene-0.6, maker-scaffold08793-snap-gene-0.10, g49626, augustus_masked-scaffold08313-abinit-gene-0.2, g49750, g57380, g21073, g21053, g66063, g38570, g9002, snap_masked-scaffold06527-abinit-gene-0.10, augustus_masked-scaffold01964-abinit-gene-0.2,
augustus_masked-scaffold02461-abinit-gene-0.0, maker-scaffold06153-augustus-gene-0.11, g154, g71242, maker-scaffold01849-augustus-gene-0.30, maker-scaffold00324-snap-gene-0.45, g40626, augustus_masked-scaffold00737-abinit-gene-0.14, g3185, g59031, g49018, maker-scaffold01756-augustus-gene-0.23, g58814, augustus_masked-scaffold03750-abinit-gene-0.6, maker-scaffold05013-augustus-gene-0.7, g58791, g64486, g40613, g8944, maker-scaffold01198-augustus-gene-0.28, g37084, augustus_masked-scaffold18214-abinit-gene-0.0, g9174, g43939, g35026,
g21183, augustus_masked-scaffold12044-abinit-gene-0.1, g62822, augustus_masked-scaffold03991-abinit-gene-0.6, g21939, g15591, augustus_masked-scaffold14957-abinit-gene-0.2, g79466, maker-scaffold00485-augustus-gene-0.37, augustus_masked-scaffold08375-abinit-gene-0.1, g37867, maker-scaffold01598-snap-gene-0.31, snap_masked-scaffold05240-abinit-gene-0.9, g20507, augustus_masked-scaffold14594-abinit-gene-0.0, g21954, maker-scaffold24054-augustus-gene-0.2, maker-scaffold02230-augustus-gene-0.20, maker-scaffold01818-snap-gene-0.28, g24406, snap_masked-scaffold03621-abinit-gene-0.22, g15096, g70023, g5177, maker-scaffold03339-snap-gene-0.18,
g44364, maker-scaffold07576-augustus-gene-0.12, g75179, g13391, augustus_masked-scaffold01107-abinit-gene-0.8, maker-scaffold03168-augustus-gene-0.21, maker-scaffold04943-snap-gene-0.22, g27291, g28445, augustus_masked-scaffold03580-abinit-gene-0.5, g23271, g13114, maker-scaffold32470-snap-gene-0.4, g48765, maker-scaffold00213-snap-gene-0.45, g28826, g20623, g42643, g34616, g32442, g58561, augustus_masked-scaffold06767-abinit-gene-0.4, maker-scaffold01651-snap-gene-0.37, g49891, g5283,
g58894, augustus_masked-scaffold00179-abinit-gene-1.2, g47443, g45073, g10798, g32587, maker-scaffold02839-augustus-gene-0.19, snap_masked-scaffold04575-abinit-gene-0.8, maker-scaffold00365-snap-gene-0.40, snap_masked-scaffold07897-abinit-gene-0.6, g64795, maker-scaffold02654-augustus-gene-0.33, g30686, augustus_masked-scaffold00714-abinit-gene-0.10, maker-scaffold00111-augustus-gene-0.27, maker-scaffold06102-snap-gene-0.14, g74667, maker-scaffold00167-augustus-gene-0.41, g17685, g40894, g37536, snap_masked-scaffold11074-abinit-gene-0.9, g37666, maker-scaffold22128-snap-gene-0.3, g30234,
augustus_masked-scaffold05722-abinit-gene-0.0, g69221, g62220, g20993, maker-scaffold12445-snap-gene-0.13, g68762, g11069, augustus_masked-scaffold21325-abinit-gene-0.0, maker-scaffold38344-snap-gene-0.3, g12027, snap_masked-scaffold21128-abinit-gene-0.1, snap_masked-scaffold22368-abinit-gene-0.3, augustus_masked-scaffold00294-abinit-gene-1.10, g45900, g28481, g47706, g55562, augustus_masked-scaffold04110-abinit-gene-0.4, g43118, g32491, g14469, g42939, g44707, g72173, g16592,
g7060, g46090, g1015, augustus_masked-scaffold00438-abinit-gene-1.2, g18924, g63535, maker-scaffold02015-snap-gene-0.28, maker-scaffold03698-augustus-gene-0.12, g9327, augustus_masked-scaffold02487-abinit-gene-0.4, augustus_masked-scaffold04954-abinit-gene-0.2, maker-scaffold14734-snap-gene-0.10, g33387, maker-scaffold03830-augustus-gene-0.17, g6934, maker-scaffold04734-snap-gene-0.9, maker-scaffold00506-snap-gene-0.31, maker-scaffold04266-augustus-gene-0.11, g36881, g14101, g1196, g17105, snap_masked-scaffold07528-abinit-gene-0.11, g79265, maker-scaffold35776-snap-gene-0.7,
maker-scaffold31795-snap-gene-0.3, g25277, g52630, g13159, g3028, snap_masked-scaffold06833-abinit-gene-0.5, maker-scaffold00372-augustus-gene-0.38, maker-scaffold09364-augustus-gene-0.6, maker-scaffold09635-augustus-gene-0.12, augustus_masked-scaffold14845-abinit-gene-0.0, augustus_masked-scaffold00176-abinit-gene-0.6, g52983, snap_masked-scaffold00475-abinit-gene-1.15, g15054, g39637, g30423, g76815, augustus_masked-scaffold18930-abinit-gene-0.0, maker-scaffold03919-snap-gene-0.26, g66426, maker-scaffold05450-augustus-gene-0.11, g24974, g53725, maker-scaffold16572-snap-gene-0.7, g46617,
g46543, g44883, augustus_masked-scaffold01687-abinit-gene-0.5, g17493, g1489, maker-scaffold04398-snap-gene-0.22, g59930, g3915, maker-scaffold01367-augustus-gene-0.38, g8729, g48365, g5786, maker-scaffold13648-snap-gene-0.7, g58594, snap_masked-scaffold08045-abinit-gene-0.6, snap_masked-scaffold18865-abinit-gene-0.1, g20754, augustus_masked-scaffold01591-abinit-gene-0.7, augustus_masked-scaffold01293-abinit-gene-0.12, snap_masked-scaffold05645-abinit-gene-0.4, g45637, maker-scaffold02184-snap-gene-0.27, g13465, maker-scaffold01938-augustus-gene-0.22, maker-scaffold00177-augustus-gene-0.30,
maker-scaffold04453-augustus-gene-0.15, g63513, g46926, g59996, g10721, maker-scaffold09633-augustus-gene-0.11, g48092, g32393, g40672, g1993, g56870, g11167, g20909, g63211, g63123, g38127, g65536, maker-scaffold01320-augustus-gene-0.38, g42017, g12094, maker-scaffold01235-snap-gene-0.26, g6926, g1773, snap_masked-scaffold08636-abinit-gene-0.4, augustus_masked-scaffold32729-abinit-gene-0.0,
g13544, g16510, g29721, augustus_masked-scaffold07478-abinit-gene-0.3, augustus_masked-scaffold09566-abinit-gene-0.1, g59111, g10824, g51935, maker-scaffold01703-augustus-gene-0.36, g73280, g23073, g1825, maker-scaffold00644-snap-gene-0.53, maker-scaffold03081-snap-gene-0.19, g48554, maker-scaffold17714-snap-gene-0.2, g76248, augustus_masked-scaffold05992-abinit-gene-0.4, g67903, maker-scaffold03158-augustus-gene-0.32, g25107, g17939, g41702, maker-scaffold37437-snap-gene-0.6, g29107,
snap_masked-scaffold00579-abinit-gene-0.20, g17831, g70483, maker-scaffold01062-augustus-gene-0.34, g76018, maker-scaffold00791-snap-gene-0.38, g36598, augustus_masked-scaffold02283-abinit-gene-0.0, g45171, snap_masked-scaffold22828-abinit-gene-0.1, g67739, g76798, maker-scaffold19226-augustus-gene-0.5, augustus_masked-scaffold04061-abinit-gene-0.1, g10841, g26559, g42652, maker-scaffold00569-snap-gene-0.30, g35935, g13051, g13892, maker-scaffold00217-augustus-gene-1.22, maker-scaffold06013-augustus-gene-0.13, g43733, augustus_masked-scaffold10498-abinit-gene-0.4,
g13236, g69310, g47155, maker-scaffold12058-snap-gene-0.9, maker-scaffold00954-snap-gene-0.34, augustus_masked-scaffold07082-abinit-gene-0.0, maker-scaffold10744-augustus-gene-0.8, augustus_masked-scaffold18080-abinit-gene-0.1, g21075, g29151, g27860, g4186, augustus_masked-scaffold14307-abinit-gene-0.1, maker-scaffold15994-augustus-gene-0.4, g63752, g30523, g16294, g57710, g65322, maker-scaffold15087-augustus-gene-0.8, g65800, snap_masked-scaffold02019-abinit-gene-0.23, maker-scaffold10254-augustus-gene-0.7, g18424, g34087,
augustus_masked-scaffold00774-abinit-gene-0.4, g30702, g14767, g2456, g11211, maker-scaffold08083-snap-gene-0.5, augustus_masked-scaffold00129-abinit-gene-1.8, augustus_masked-scaffold07644-abinit-gene-0.1, maker-scaffold00025-augustus-gene-1.38, augustus_masked-scaffold02946-abinit-gene-0.1, g49296, g12896, augustus_masked-scaffold39595-abinit-gene-0.0, g8541, augustus_masked-scaffold05217-abinit-gene-0.4, g64441, maker-scaffold02874-augustus-gene-0.13, g49915, g2261, g28423, g38411, maker-scaffold00393-snap-gene-0.32, g22461, maker-scaffold00814-augustus-gene-0.29, augustus_masked-scaffold15078-abinit-gene-0.0

Regulon: maker-scaffold00331-snap-gene-0.26 targets
